Organism: Ananas comosus
Source: PineappleCyc enzyme list, placed on PMN pathways by enzyme name (computationally predicted pathway/genome database)

Reaction steps:
1. an electron-transfer quinone + L-proline [in] => an electron-transfer quinol + H+ [in] + (S)-1-pyrroline-5-carboxylate [in] (EC 1.5.5.2; location: inner membrane (sensu Gram-negative Bacteria))
   enzyme: proline dehydrogenase, encoded by Aco012041
2. H+ + H2O + (S)-1-pyrroline-5-carboxylate <=> L-glutamate 5-semialdehyde (spontaneous)
3. L-glutamate 5-semialdehyde + H2O + NAD+ => L-glutamate + NADH + 2 H+ (EC 1.2.1.88)
   enzyme: 1-pyrroline-5-carboxylate dehydrogenase, encoded by Aco014596, Aco005716, Aco015423

Genes (4): Aco012041, Aco014596, Aco005716, Aco015423

This is the pathway L-proline degradation

Identifier: PROUT-PWY
Synonyms: L-proline utilization
Pathway class: L-proline Degradation
Evidence in the reference record: experimental

Summary (from the reference record of this pathway):
Like in other organisms, proline degradation in plants is catalyzed by sequential actions of two enzymes, proline dehydrogenase 1 and 1-pyrroline-5-carboxylate dehydrogenase. The cofactor of the former is unknown, whereas 1-pyrroline-5-carboxylate dehydrogenase uses both NAD+ and NADP+ as a cofactor, with a preference for NAD+. Both enzymes are localized in the mitochondria [PMID 12223682].
